Vibrio sp. SCSIO 43086
======================

Carbohydrate-active enzymes of this genome, by CAZy family (locus or protein name [GenBank protein]).
Taxonomy ID: 2822845
Lineage: cellular organisms; Bacteria; Pseudomonadati; Pseudomonadota; Gammaproteobacteria; Vibrionales; Vibrionaceae; Vibrio; unclassified Vibrio
Glycoside Hydrolases (GH) in 47 proteins; GlycosylTransferases (GT) in 38 proteins; Polysaccharide Lyases (PL) in 2 proteins; Carbohydrate Esterases (CE) in 3 proteins; Auxiliary Activitys (AA) in 2 proteins; Carbohydrate-Binding Modules (CBM) in 19 proteins

GH1
  J8Z23_20970 (AscB) [XXF29380.1]
GH2
  J8Z23_20160 [XXF30715.1]
  J8Z23_13030 (EbgA) [XXF27083.1]
GH3
  J8Z23_02700 (NagZ) [XXF28222.1]
GH4
  J8Z23_14285 [XXF27296.1]
GH9
  J8Z23_13435 [XXF27158.1]
GH13
  J8Z23_22365 [XXF29643.1]
  J8Z23_22545 [XXF29677.1]
  J8Z23_03585 (TreC) [XXF29199.1]
  J8Z23_17430 (AmyS) [XXF30203.1]
  J8Z23_00040 [XXF27726.1]
  J8Z23_22665 [XXF29700.1]
  J8Z23_23870 [XXF29928.1]
GH18
  J8Z23_19355 [XXF30564.1]
GH18+CBM5
  J8Z23_21635 [XXF29503.1]
GH19+CBM5
  J8Z23_03080 [XXF28289.1]
GH20
  J8Z23_13445 [XXF27160.1]
  J8Z23_03900 [XXF28426.1]
GH23
  J8Z23_03360 (MltF) [XXF29198.1]
  J8Z23_14165 (MltC) [XXF27290.1]
  J8Z23_02730 (SltY) [XXF28228.1]
  J8Z23_02755 [XXF29193.1]
  J8Z23_20600 [XXF30798.1]
GH23+CBM50+CBM50+CBM50
  J8Z23_12470 [XXF26977.1]
GH24
  J8Z23_10370 [XXF26585.1]
GH32
  J8Z23_19855 [XXF30657.1]
GH36
  J8Z23_05740 [XXF28774.1]
GH63
  J8Z23_21400 (YgjK) [XXF29458.1]
GH73
  J8Z23_04030 (FlgJ) [XXF29200.1]
GH77
  J8Z23_22530 (MalQ) [XXF29674.1]
GH92
  J8Z23_20420 [XXF30765.1]
  J8Z23_20405 [XXF30762.1]
  J8Z23_20415 [XXF30764.1]
  J8Z23_20425 [XXF30766.1]
  J8Z23_20410 [XXF30763.1]
GH94
  J8Z23_13450 [XXF27161.1]
GH102
  J8Z23_12860 (MltA) [XXF27052.1]
GH103
  J8Z23_04445 [XXF28532.1]
GHnc
  J8Z23_07810 [XXF29165.1]
  J8Z23_04575 [XXF28556.1]
  J8Z23_13685 [XXF29304.1]
GT1
  J8Z23_01780 [XXF28047.1]
  J8Z23_01230 (fragment) [XXF27943.1]
  J8Z23_01235 (fragment) [XXF27944.1]
GT2
  J8Z23_22165 [XXF29604.1]
  J8Z23_01160 [XXF27930.1]
  J8Z23_00955 [XXF27890.1]
  J8Z23_04520 [XXF28546.1]
  J8Z23_00950 [XXF27889.1]
  J8Z23_01180 [XXF27934.1]
  J8Z23_08265 [XXF26238.1]
  J8Z23_01025 [XXF27904.1]
  J8Z23_19955 [XXF30676.1]
  J8Z23_01155 [XXF27929.1]
GT4
  J8Z23_08260 [XXF26237.1]
  J8Z23_23605 [XXF29875.1]
  J8Z23_01225 [XXF27942.1]
  J8Z23_08235 [XXF26232.1]
  J8Z23_23590 [XXF29872.1]
  J8Z23_08230 [XXF26231.1]
  J8Z23_08225 [XXF26230.1]
GT5
  J8Z23_05165 (GlgA) [XXF28664.1]
GT8
  J8Z23_04965 [XXF28625.1]
GT9
  J8Z23_00960 [XXF27891.1]
  J8Z23_01035 (WaaF) [XXF27906.1]
GT19
  J8Z23_12515 (LpxB) [XXF26986.1]
GT25
  J8Z23_01040 [XXF27907.1]
GT28
  J8Z23_02285 (MurG) [XXF28143.1]
GT30
  J8Z23_01030 (WaaA) [XXF27905.1]
GT35
  J8Z23_22525 [XXF29673.1]
GT51
  J8Z23_14900 [XXF27402.1]
  J8Z23_13500 (MrcB) [XXF27171.1]
  J8Z23_22540 (MtgA) [XXF29676.1]
GT119
  J8Z23_02280 (FtsW) [XXF28142.1]
  J8Z23_03635 (RodA) [XXF28394.1]
  J8Z23_21810 (RodA) [XXF29537.1]
GT121
  J8Z23_08245 [XXF26234.1]
GTnc
  J8Z23_00945 [XXF27888.1]
  J8Z23_08250 [XXF26235.1]
PL9
  J8Z23_21485 [XXF29474.1]
PL22
  J8Z23_21475 [XXF29472.1]
CE4+CBM12+CBM12
  J8Z23_14305 [XXF27299.1]
CE9
  J8Z23_04220 (NagA) [XXF28487.1]
CE11
  J8Z23_02310 (LpxC) [XXF28148.1]
AA10+CBM5
  J8Z23_21450 [XXF29467.1]
AA10+CBM73
  J8Z23_22625 (GbpA) [XXF29692.1]
CBM5
  J8Z23_07450 [XXF29097.1]
CBM5+CBM73+GH18
  J8Z23_12710 [XXF27024.1]
CBM5+GH18+CBM5
  J8Z23_18095 [XXF30328.1]
CBM34+GH13
  J8Z23_11465 (MalZ) [XXF26788.1]
CBM41+CBM48+GH13
  J8Z23_22375 (PulA) [XXF29645.1]
CBM48+GH13
  J8Z23_22535 (GlgB) [XXF29675.1]
  J8Z23_22345 (GlgX) [XXF29639.1]
CBM50
  J8Z23_13815 [XXF27223.1]
  J8Z23_16535 [XXF27671.1]
CBM50+CBM50+CBM50
  J8Z23_15215 [XXF27464.1]
CBM69
  J8Z23_22360 [XXF29642.1]